LPS lipid A biosynthesis in Rheinheimera lutimaris

Class: Bacterial outer membrane biogenesis. Proteins placed by automatic annotation (unreviewed entries).

Member: UDP-N-acetylglucosamine diphosphorylase (EC 2.7.7.23); glucosamine-1-phosphate N-acetyltransferase (EC 2.3.1.157). Genes: glmU (HRH59_16550, A0A7Y5ATB0)
  N-acetyl-alpha-D-glucosamine 1-phosphate + UTP + H(+) = UDP-N-acetyl-alpha-D-glucosamine + diphosphate [RHEA:13509]
  alpha-D-glucosamine 1-phosphate + acetyl-CoA = N-acetyl-alpha-D-glucosamine 1-phosphate + CoA + H(+) [RHEA:13725]
Member: UDP-3-O-(3-hydroxymyristoyl)glucosamine N-acyltransferase (EC 2.3.1.191). Genes: lpxD (HRH59_08770, A0A7Y5EHP3)
  a UDP-3-O-[(3R)-3-hydroxyacyl]-alpha-D-glucosamine + a (3R)-hydroxyacyl-[ACP] = a UDP-2-N,3-O-bis[(3R)-3-hydroxyacyl]-alpha-D-glucosamine + holo-[ACP] + H(+) [RHEA:53836]
Member: lipid-A-disaccharide synthase (EC 2.4.1.182). Genes: lpxB (HRH59_08785, A0A7Y5EID6)
  a lipid X + a UDP-2-N,3-O-bis[(3R)-3-hydroxyacyl]-alpha-D-glucosamine = a lipid A disaccharide + UDP + H(+) [RHEA:67828]
